Lipopolysaccharide Biosynthesis / Recycling in [Acidovorax] ebreus TPSY
Subsystem of KBase model GCF_000022305.1, a genome-scale metabolic model of [Acidovorax] ebreus TPSY. It holds 10 reactions.
The model file names no subsystems; reactions are grouped by the subsystem or pathway that their identifiers have in BiGG, VMH, KEGG or MetaCyc, so a group may be only a fragment of its pathway.

1. LPS heptose kinase I (LPS core synthesis)
   ATP + heptosyl-heptosyl-kdo2-lipidA → ADP + 4 H+ + phospho-heptosyl-heptosyl-kdo2-lipidA  (cytosol)

2. heptosyltransferase III (LPS core synthesis)
   ADP-L-glycero-D-manno-heptose + phospho-heptosyl-heptosyl-kdo2-lipidA → ADP + heptosyl-phospho-heptosyl-heptosyl-kdo2-lipidA  (cytosol)

3. LPS heptose kinase II (LPS core synthesis)
   ATP + heptosyl-phospho-heptosyl-heptosyl-kdo2-lipidA → ADP + H+ + phospho-heptosyl-phospho-heptosyl-heptosyl-kdo2-lipidA  (cytosol)

4. 3-deoxy-D-manno-octulosonic acid transferase III (LPS core biosynthesis)
   CMP-KDO + phospho-heptosyl-phospho-heptosyl-heptosyl-kdo2-lipidA → CMP + H+ + kdo-phospho-heptosyl-phospho-heptosyl-heptosyl-kdo2-lipidA  (cytosol)

5. rhamnosyltransferase I (LPS core biosynthesis)
   4 H+ + dTDP-rhamnose + kdo-phospho-heptosyl-phospho-heptosyl-heptosyl-kdo2-lipidA → dTDP + inner core oligosaccharide lipid A  (cytosol)

6. glucosyltransferase I (LPS core synthesis)
   UDP-glucose + inner core oligosaccharide lipid A → UDP + 4 H+ + glucosyl-inner core oligosaccharide lipid A  (cytosol)

7. galactosyltransferase I (LPS core synthesis)
   UDP-glucose + glucosyl-inner core oligosaccharide lipid A → UDP + galactosyl-glucosyl-inner core oligosaccharide lipid A  (cytosol)

8. glucosyltransferase II (LPS core synthesis)
   UDP-glucose + galactosyl-glucosyl-inner core oligosaccharide lipid A → UDP + glucosyl-galactosyl-glucosyl-inner core oligosaccharide lipid A  (cytosol)

9. glucosyltransferase III (LPS core synthesis)
   UDP-glucose + glucosyl-galactosyl-glucosyl-inner core oligosaccharide lipid A → UDP + glucosyl-glucosyl-galactosyl-glucosyl-inner core oligosaccharide lipid A  (cytosol)

10. heptosyltransferase IV (LPS core synthesis)
   ADP-L-glycero-D-manno-heptose + glucosyl-glucosyl-galactosyl-glucosyl-inner core oligosaccharide lipid A → ADP + core oligosaccharide lipid A  (cytosol)